ABC transporters - Pseudomonas cavernae
KEGG pathway pcav02010
Organism: Pseudomonas cavernae (Prokaryotes > Bacteria > other Gammaproteobacteria > Pseudomonas)
Projected from a reference pathway through KEGG orthologs, so not all of it need apply to this organism.
Class: Environmental Information Processing > Membrane transport

The ATP-binding cassette (ABC) transporters form one of the largest known protein families, and are widespread in bacteria, archaea, and eukaryotes. They couple ATP hydrolysis to active transport of a wide variety of substrates such as ions, sugars, lipids, sterols, peptides, proteins, and drugs. The structure of a prokaryotic ABC transporter usually consists of three components; typically two integral membrane proteins each having six transmembrane segments, two peripheral proteins that bind and hydrolyze ATP, and a periplasmic (or lipoprotein) substrate-binding protein. Many of the genes for the three components form operons as in fact observed in many bacterial and archaeal genomes. On the other hand, in a typical eukaryotic ABC transporter, the membrane spanning protein and the ATP-binding protein are fused, forming a multi-domain protein with the membrane-spanning domain (MSD) and the nucleotide-binding domain (NBD).

[Interactions and regulation (reference wiring, genes placed by orthology)]
* Sulfate/Thiosulfate is linked to the complex of D3880_00535 [cysA] + cysW + cysT + D3880_00890 [cysP] (relation type not given).
* Orthophosphate is linked to the complex of D3880_22065 [pstB] + pstA + D3880_22075 [pstC] + pstS/D3880_11420 [pstS] (relation type not given).
* Nitrate/Nitrite/Cyanate is linked to the complex of D3880_08735 [nrtC] + ntrB + D3880_08745 [nrtA] (relation type not given).
* Orthophosphoric monoester is linked to the complex of D3880_07690 [phnC] + phnE/D3880_07685 [phnE] + D3880_07695 [phnD] (relation type not given).
* Alkanesulfonate is linked to the complex of D3880_00920 [ssuB]/D3880_10415 [ssuB] + ssuC/D3880_10420 [ssuC] + D3880_00905 [ssuA]/D3880_10425 [ssuA] (relation type not given).
* L-Glutamate/L-Aspartate is linked to the complex of D3880_09665 [gltL] + D3880_09675 [gltJ] + D3880_09670 [gltK] + D3880_09680 [gltI] (relation type not given).
* Spermidine/Putrescine is linked to the complex of D3880_01105 [potA]/D3880_03430 [potA] + D3880_01100 [potB]/D3880_03440 [potB] + D3880_03445 [potC] + D3880_03435 [potD] (relation type not given).
* Fe3+ is linked to the complex of D3880_01185 [afuC]/D3880_16530 [afuC] + D3880_01190 [afuB]/D3880_21280 [afuB] + D3880_01195 [afuA]/D3880_21285 [afuA] (relation type not given).
* Molybdate is linked to the complex of modC + modB + modA (relation type not given).
* L-Cystine is linked to the complex of yecC + D3880_00830 [tcyB] + D3880_00835 [tcyA] (relation type not given).
* L-Amino acid is linked to the complex of D3880_05760 [aapP] + D3880_05755 [aapM] + D3880_05750 [aapQ] + D3880_05745 [aapJ] (relation type not given).
* Lipoprotein is linked to the complex of lolD + D3880_14130 [lolC_E_F]/D3880_14140 [lolC_E_F] (relation type not given).
* Putrescine is linked to the complex of D3880_01005 [potI] + potA + D3880_22010 [potF] group (D3880_22010 [potF], D3880_22230 [potF], D3880_00960 [potF], D3880_00985 [potF], D3880_00990 [potF], D3880_03755 [potF], D3880_05145 [potF], D3880_08300 [potF], D3880_11160 [potF], D3880_11635 [potF], D3880_13290 [potF], D3880_15345 [potF], D3880_15395 [potF], D3880_15500 [potF], D3880_16640 [potF]) + D3880_01000 [potH] (relation type not given).
* L-Arginine/L-Ornithine is linked to the complex of D3880_07790 [aotP] + D3880_07780 [aotQ] + D3880_07785 [aotM] + D3880_05655 [aotJ]/D3880_07775 [aotJ] (relation type not given).
* Lipopolysaccharide is linked to the complex of lptB + lptG + lptF (relation type not given).
* Heme is linked to the complex of ccmA + ccmB + D3880_09275 [ccmC] (relation type not given).
* Betaine/Choline/L-Proline is linked to the complex of choV/D3880_12930 [proV] + choW/D3880_12935 [proW] + D3880_01760 [proX] group (D3880_01760 [proX], D3880_12925 [proX], D3880_12940 [proX], D3880_12945 [proX]) (relation type not given).
* L-Lysine/L-Arginine/L-Ornithine is linked to the complex of D3880_20875 [putative lysine/arginine/ornithine/histidine/octopine transport system permease protein] + D3880_20865 [putative lysine/arginine/ornithine/histidine/octopine transport system ATP-binding protein] + D3880_20880 [putative lysine/arginine/ornithine/histidine/octopine transport system permease protein] + D3880_20870 [putative lysine/arginine/ornithine/histidine/octopine transport system substrate-binding protein] (relation type not given).
* L-Valine/L-Leucine/L-Isoleucine is linked to the complex of D3880_02050 [livF]/D3880_11725 [livF]/D3880_16260 [livF] + D3880_02045 [livG]/D3880_11730 [livG]/D3880_16255 [livG] + livM/D3880_11735 [livM]/D3880_16250 [livM] + livH/D3880_02035 [livH]/D3880_11740 [livH] + D3880_02030 [livK]/D3880_11745 [livK]/D3880_16240 [livK] (relation type not given).
* D-Methionine is linked to the complex of D3880_00335 [metN] + D3880_00330 [metI] + D3880_00325 [metQ] (relation type not given).
* Urea is linked to the complex of urtE + urtD + urtC + urtB + urtA (relation type not given).
* Dipeptide/Heme/5-Aminolevulinate is linked to the complex of D3880_18730 [dppF] + D3880_18725 [dppD] + D3880_18720 [dppC] + D3880_18715 [dppB] + D3880_21745 [dppA]/D3880_18705 [dppA]/D3880_18710 [dppA] (relation type not given).
* Phospholipid is linked to the complex of D3880_10705 [mlaF]/D3880_18520 [mlaF] + mlaE/D3880_10710 [mlaE] + D3880_18505 [mlaC] + mlaD/D3880_10700 [mlaD] + D3880_18500 [mlaB] (relation type not given).
* Vitamin B12 is linked to D3880_03105 [btuF] (relation type not given).
* Zinc cation is linked to the complex of znuC + znuB + znuA (relation type not given).

[Genes]
* D3880_00890: sulfate ABC transporter substrate-binding protein [K02048]
* D3880_00520: sulfate ABC transporter substrate-binding protein [K23163]
* cysT (D3880_00525): sulfate ABC transporter permease subunit CysT [K02046]
* cysW (D3880_00530): sulfate ABC transporter permease subunit CysW [K02047]
* D3880_00535: sulfate ABC transporter ATP-binding protein [K02045; EC 7.3.2.3]
* D3880_08745: twin-arginine translocation signal domain-containing protein [K15576]
* ntrB (D3880_08740): nitrate ABC transporter, permease protein [K15577]
* D3880_08735: ABC transporter ATP-binding protein [K15578; EC 7.3.2.4]
* D3880_00905: sulfonate ABC transporter substrate-binding protein [K15553]
* D3880_10425: nitrate ABC transporter substrate-binding protein [K15553]
* ssuC (D3880_00915): aliphatic sulfonate ABC transporter permease SsuC [K15554]
* D3880_10420: ABC transporter permease [K15554]
* D3880_00920: aliphatic sulfonates ABC transporter ATP-binding protein [K15555; EC 7.6.2.14]
* D3880_10415: ABC transporter ATP-binding protein [K15555; EC 7.6.2.14]
* modA (D3880_10380): molybdate ABC transporter substrate-binding protein [K02020]
* modB (D3880_10385): molybdate ABC transporter permease subunit [K02018]
* modC (D3880_10390): molybdenum ABC transporter ATP-binding protein [K02017; EC 7.3.2.5]
* D3880_01195: putative 2-aminoethylphosphonate ABC transporter substrate-binding protein [K02012]
* D3880_21285: extracellular solute-binding protein [K02012]
* D3880_01190: putative 2-aminoethylphosphonate ABC transporter permease subunit [K02011]
* D3880_21280: iron ABC transporter permease [K02011]
* D3880_01185: putative 2-aminoethylphosphonate ABC transporter ATP-binding protein [K02010; EC 7.2.2.7]
* D3880_16530: ABC transporter ATP-binding protein [K02010; EC 7.2.2.7]
* D3880_03435: spermidine/putrescine ABC transporter substrate-binding protein [K11069]
* D3880_03445: ABC transporter permease [K11070]
* D3880_01100: ABC transporter permease [K11071]
* D3880_03440: ABC transporter permease [K11071]
* D3880_01105: ABC transporter ATP-binding protein [K11072; EC 7.6.2.11]
* D3880_03430: ABC transporter ATP-binding protein [K11072; EC 7.6.2.11]
* D3880_22010: polyamine ABC transporter substrate-binding protein [K11073]
* D3880_22230: polyamine ABC transporter substrate-binding protein [K11073]
* D3880_00960: polyamine ABC transporter substrate-binding protein [K11073]
* D3880_00985: polyamine ABC transporter substrate-binding protein [K11073]
* D3880_00990: polyamine ABC transporter substrate-binding protein [K11073]
* D3880_03755: polyamine ABC transporter substrate-binding protein [K11073]
* D3880_05145: extracellular solute-binding protein [K11073]
* D3880_08300: extracellular solute-binding protein [K11073]
* D3880_11160: polyamine ABC transporter substrate-binding protein [K11073]
* D3880_11635: polyamine ABC transporter substrate-binding protein [K11073]
* D3880_13290: polyamine ABC transporter substrate-binding protein [K11073]
* D3880_15345: extracellular solute-binding protein [K11073]
* D3880_15395: polyamine ABC transporter substrate-binding protein [K11073]
* D3880_15500: extracellular solute-binding protein [K11073]
* D3880_16640: polyamine ABC transporter substrate-binding protein [K11073]
* D3880_01005: ABC transporter permease subunit [K11074]
* D3880_01000: ABC transporter permease subunit [K11075]
* potA (D3880_00995): polyamine ABC transporter ATP-binding protein [K11076; EC 7.6.2.16]
* D3880_01760: choline ABC transporter substrate-binding protein [K02002]
* D3880_12925: choline ABC transporter substrate-binding protein [K02002]
* D3880_12940: choline ABC transporter substrate-binding protein [K02002]
* D3880_12945: glycine betaine ABC transporter substrate-binding protein [K02002]
* choW (D3880_01755): choline ABC transporter permease subunit [K02001]
* D3880_12935: proline/glycine betaine ABC transporter permease [K02001]
* choV (D3880_01750): choline ABC transporter ATP-binding protein [K02000; EC 7.6.2.9]
* D3880_12930: glycine betaine/L-proline ABC transporter ATP-binding protein [K02000; EC 7.6.2.9]
* D3880_18505: ABC transporter substrate-binding protein [K07323]
* D3880_10700: MCE family protein [K02067]
* mlaD (D3880_18510): outer membrane lipid asymmetry maintenance protein MlaD [K02067]
* D3880_10710: ABC transporter permease [K02066]
* mlaE (D3880_18515): lipid asymmetry maintenance ABC transporter permease subunit MlaE [K02066]
* D3880_18500: STAS domain-containing protein [K07122]
* D3880_10705: ATP-binding cassette domain-containing protein [K02065]
* D3880_18520: ATP-binding cassette domain-containing protein [K02065]
* pstS (D3880_22080): phosphate ABC transporter substrate-binding protein PstS family protein [K02040]
* D3880_11420: hypothetical protein [K02040]
* D3880_22075: ABC transporter permease subunit [K02037]
* pstA (D3880_22070): phosphate ABC transporter permease PstA [K02038]
* D3880_22065: phosphate ABC transporter ATP-binding protein [K02036; EC 7.3.2.1]
* D3880_07695: putative selenate ABC transporter substrate-binding protein [K02044]
* phnE (D3880_07680): phosphonate ABC transporter, permease protein PhnE [K02042]
* D3880_07685: ABC transporter permease subunit [K02042]
* D3880_07690: ATP-binding cassette domain-containing protein [K02041; EC 7.3.2.2]
* D3880_09680: glutamate/aspartate ABC transporter substrate-binding protein [K10001]
* D3880_09670: ABC transporter permease subunit [K10002]
* D3880_09675: amino acid ABC transporter permease [K10003]
* D3880_09665: amino acid ABC transporter ATP-binding protein [K10004; EC 7.4.2.1]
* D3880_05745: amino acid ABC transporter substrate-binding protein [K09969]
* D3880_05750: amino acid ABC transporter permease [K09970]
* D3880_05755: amino acid ABC transporter permease [K09971]
* D3880_05760: amino acid ABC transporter ATP-binding protein [K09972; EC 7.4.2.1]
* D3880_00835: cystine ABC transporter substrate-binding protein [K02424]
* D3880_00830: cystine ABC transporter permease [K10009]
* yecC (D3880_00825): L-cystine ABC transporter ATP-binding protein YecC [K10010; EC 7.4.2.1]
* D3880_05655: ABC transporter substrate-binding protein [K10022]
* D3880_07775: ABC transporter substrate-binding protein [K10022]
* D3880_07785: ABC transporter permease [K10023]
* D3880_07780: ABC transporter permease [K10024]
* D3880_07790: ATP-binding cassette domain-containing protein [K10025; EC 7.4.2.1]
* D3880_20870: amino acid ABC transporter [K23055]
* D3880_20875: ABC transporter permease subunit [K23056]
* D3880_20880: ABC transporter permease [K23057]
* D3880_20865: ATP-binding cassette domain-containing protein [K23058; EC 7.4.2.1]
* D3880_02030: branched-chain amino acid ABC transporter substrate-binding protein [K01999]
* D3880_11745: branched-chain amino acid ABC transporter substrate-binding protein [K01999]
* D3880_16240: branched-chain amino acid ABC transporter substrate-binding protein [K01999]
* D3880_02035: branched-chain amino acid ABC transporter permease LivH [K01997]
* D3880_11740: branched-chain amino acid ABC transporter permease [K01997]
* livH (D3880_16245): high-affinity branched-chain amino acid ABC transporter permease LivH [K01997]
* livM (D3880_02040): high-affinity branched-chain amino acid ABC transporter permease LivM [K01998]
* D3880_11735: branched-chain amino acid ABC transporter permease [K01998]
* D3880_16250: high-affinity branched-chain amino acid ABC transporter permease LivM [K01998]
* D3880_02045: ATP-binding cassette domain-containing protein [K01995]
* D3880_11730: ABC transporter ATP-binding protein [K01995]
* D3880_16255: ABC transporter ATP-binding protein [K01995]
* D3880_02050: ABC transporter ATP-binding protein [K01996]
* D3880_11725: ABC transporter ATP-binding protein [K01996]
* D3880_16260: ATP-binding cassette domain-containing protein [K01996]
* D3880_00325: ABC transporter substrate-binding protein [K02073]
* D3880_00330: ABC transporter permease [K02072]
* D3880_00335: methionine ABC transporter ATP-binding protein [K02071]
* urtA (D3880_19945): urea ABC transporter substrate-binding protein [K11959]
* urtB (D3880_19950): urea ABC transporter permease subunit UrtB [K11960]
* urtC (D3880_19955): urea ABC transporter permease subunit UrtC [K11961]
* urtD (D3880_19960): urea ABC transporter ATP-binding protein UrtD [K11962]
* urtE (D3880_19965): urea ABC transporter ATP-binding subunit UrtE [K11963]
* D3880_21745: ABC transporter substrate-binding protein [K12368]
* D3880_18705: ABC transporter substrate-binding protein [K12368]
* D3880_18710: ABC transporter substrate-binding protein [K12368]
* D3880_18715: ABC transporter permease subunit [K12369]
* D3880_18720: ABC transporter permease subunit [K12370]
* D3880_18725: ABC transporter ATP-binding protein [K12371]
* D3880_18730: ABC transporter ATP-binding protein [K12372]
* D3880_10885: ABC transporter substrate-binding protein [K13893]
* D3880_10890: ABC transporter substrate-binding protein [K13893]
* yejB (D3880_10880): microcin C ABC transporter permease YejB [K13894]
* D3880_10875: ABC transporter permease [K13895]
* D3880_10870: ABC transporter ATP-binding protein [K13896]
* D3880_03105: cobalamin-binding protein [K06858]
* znuA (D3880_00360): zinc ABC transporter substrate-binding protein ZnuA [K09815]
* znuB (D3880_00345): zinc ABC transporter permease subunit ZnuB [K09816]
* znuC (D3880_00350): zinc ABC transporter ATP-binding protein ZnuC [K09817; EC 7.2.2.20]
* D3880_14130: lipoprotein-releasing ABC transporter permease subunit [K09808]
* D3880_14140: lipoprotein-releasing ABC transporter permease subunit [K09808]
* lolD (D3880_14135): lipoprotein-releasing ABC transporter ATP-binding protein LolD [K09810; EC 7.6.2.-]
* ccmD (D3880_09280): heme exporter protein CcmD [K02196]
* D3880_09275: heme ABC transporter permease [K02195]
* ccmB (D3880_09270): heme exporter protein CcmB [K02194]
* ccmA (D3880_09265): cytochrome c biogenesis heme-transporting ATPase CcmA [K02193; EC 7.6.2.5]
* lptF (D3880_05865): LPS export ABC transporter permease LptF [K07091]
* lptG (D3880_05870): LPS export ABC transporter permease LptG [K11720]
* lptB (D3880_18545): LPS export ABC transporter ATP-binding protein [K06861; EC 7.5.2.5]
* ftsX (D3880_01355): cell division protein FtsX [K09811]
* ftsE (D3880_01350): cell division ATP-binding protein FtsE [K09812]
* msbA (D3880_20190): lipid A export permease/ATP-binding protein MsbA [K11085; EC 7.5.2.6]
* D3880_10200: type I secretion system permease/ATPase [K11004]
* D3880_03840: ABC transporter ATP-binding protein/permease [K24821]
* D3880_15965: ABC transporter ATP-binding protein [K18893]
* D3880_15170: type I secretion system permease/ATPase [K12541]
* D3880_16910: type I secretion system permease/ATPase [K12541]
* D3880_13490: type I secretion system permease/ATPase [K12536]
* D3880_18655: ABC transporter ATP-binding protein/permease [K02471]

[Compounds on the reference map, across all species]
Orthophosphate; L-Glutamate; D-Glucose; Heme; Manganese; Glycine; Zinc cation; L-Alanine; L-Lysine; L-Aspartate; Glutathione; Sulfate; L-Arginine; L-Glutamine; L-Serine; Copper; L-Ornithine; L-Phenylalanine; Urea; Nitrite; Sucrose; sn-Glycerol 3-phosphate; D-Fructose; Oligopeptide; Dipeptide; Choline; Glycerol; Biotin; D-Ribose; L-Leucine; Putrescine; L-Histidine; myo-Inositol; N-Acetyl-D-glucosamine; L-Proline; L-Amino acid; D-Mannose; Cobalt ion; D-Xylose; L-Valine; Cellobiose; L-Threonine; Maltose; Adenosine; Lactose; Nitrate; Taurine; Riboflavin; L-Arabinose; HCO3-; Nickel; Inosine; Uridine; Spermidine; Thiosulfate; Deoxyguanosine; D-Galacturonate; Lipopolysaccharide; Thiamine; Xylitol; Guanosine; Mannitol; L-Isoleucine; 5-Aminolevulinate; Pectate; Cytidine; Carnitine; L-Cystine; Raffinose; Erythritol; Deoxyuridine; Deoxyadenosine; Betaine; D-Sorbitol; D-Methionine; Phospholipid; Deoxycytidine; Choline sulfate; Cyclomaltodextrin; alpha,alpha-Trehalose; Orthophosphoric monoester; Hydroxyproline; Inositol 1-phosphate; 4-Trimethylammoniobutanoate; 4-Amino-5-hydroxymethyl-2-methylpyrimidine; Sodium cation; Cyanate; D-Allose; Phthalate; Xylobiose; Bacitracin; Chitobiose; Nopaline; D-Rhamnose; Xanthosine; Lipoprotein; Maltotriose; Maltodextrin; Oleandomycin; Isomaltotriose; Digalacturonate; 2-Aminoethylphosphonate; Galactose oligosaccharide; Methyl beta-D-galactoside; (E)-4-(Trimethylammonio)but-2-enoate; Octopine; Ciprofloxacin; Melibiose; Deoxyinosine; Vitamin B12; Fe(III)hydroxamate; Fe(III)dicitrate; Fe-enterobactin; Molybdate; Norfloxacin; Capsular polysaccharide; Lipo-oligosaccharide; Teichoic acid; Hemine; Sparfloxacin; Moxifloxacin; Polymyxin B; Colistin sulfate; Fe2+; Fe3+; Alkanesulfonate; Coelichelin; AI-2; Mannopine; Nickel(2+); N-Formyl-4-amino-5-aminomethyl-2-methylpyrimidine; alpha-1,5-L-Arabinobiose; alpha-1,5-L-Arabinotriose; alpha-1,5-L-Arabinotetraose; Aldotetraouronic acid; Tungstate; D-Galactofuranose; S-Methyl-L-cysteine; Maltotetraose
